Organism: Luteimonas yindakuii. Proteins placed by automatic annotation (unreviewed entries).

Sub-pathway: CDP-diacylglycerol from sn-glycerol 3-phosphate
Step 1 of 3: glycerol-3-phosphate 1-O-acyltransferase (EC 2.3.1.15). Genes: plsB (E4582_10185, A0A4Z1R626)
  sn-glycerol 3-phosphate + an acyl-CoA = a 1-acyl-sn-glycero-3-phosphate + CoA [RHEA:15325]
Step 2 of 3: 1-acylglycerol-3-phosphate O-acyltransferase (EC 2.3.1.51). Genes: E4582_09800 (A0A4Z1R8V0)
  a 1-acyl-sn-glycero-3-phosphate + an acyl-CoA = a 1,2-diacyl-sn-glycero-3-phosphate + CoA [RHEA:19709]
Step 3 of 3: phosphatidate cytidylyltransferase (EC 2.7.7.41). Genes: E4582_02275 (A0A4Z1RC13)
  a 1,2-diacyl-sn-glycero-3-phosphate + CTP + H(+) = a CDP-1,2-diacyl-sn-glycerol + diphosphate [RHEA:16229]

Pathway: CDP-diacylglycerol biosynthesis (phospholipid metabolism) in Luteimonas yindakuii.
